Purine metabolism - Francisella frigiditurris
KEGG pathway frc00230
Organism: Francisella frigiditurris (Prokaryotes > Bacteria > other Gammaproteobacteria > Francisella)
Genes are placed on KEGG's reference pathway by orthology. The organism may not use every step.
Class: Metabolism > Nucleotide metabolism

## De novo purine biosynthesis, PRPP + glutamine => IMP (module M00048, complete in this genome)
1. 5-Phospho-alpha-D-ribose 1-diphosphate + L-Glutamine => 5-Phosphoribosylamine. 5-Phosphoribosylamine + Diphosphate + L-Glutamate <=> L-Glutamine + 5-Phospho-alpha-D-ribose 1-diphosphate + H2O (R01072, EC 2.4.2.14). Catalysed by amidophosphoribosyltransferase: purF (KX01_204).
2. 5-Phosphoribosylamine => 5'-Phosphoribosylglycinamide. ATP + 5-Phosphoribosylamine + Glycine <=> ADP + Orthophosphate + 5'-Phosphoribosylglycinamide (R04144, EC 6.3.4.13). Catalysed by fusion protein PurCD: purD (KX01_33).
3. 5'-Phosphoribosylglycinamide => 5'-Phosphoribosyl-N-formylglycinamide. 10-Formyltetrahydrofolate + 5'-Phosphoribosylglycinamide <=> Tetrahydrofolate + 5'-Phosphoribosyl-N-formylglycinamide (R04325, EC 2.1.2.2). Catalysed by phosphoribosylglycinamide formyltransferase 1: purN (KX01_34). Alternatively: Formate + ATP + 5'-Phosphoribosylglycinamide <=> ADP + Orthophosphate + 5'-Phosphoribosyl-N-formylglycinamide (R06974, EC 6.3.1.21). Catalysed by phosphoribosylglycinamide formyltransferase 2: purT (KX01_1658).
4. 5'-Phosphoribosyl-N-formylglycinamide => 2-(Formamido)-N1-(5'-phosphoribosyl)acetamidine. ATP + 5'-Phosphoribosyl-N-formylglycinamide + L-Glutamine + H2O <=> ADP + Orthophosphate + 2-(Formamido)-N1-(5'-phosphoribosyl)acetamidine + L-Glutamate (R04463, EC 6.3.5.3). Catalysed by phosphoribosylformylglycinamidine synthase: purL (KX01_203).
5. 2-(Formamido)-N1-(5'-phosphoribosyl)acetamidine => Aminoimidazole ribotide. ATP + 2-(Formamido)-N1-(5'-phosphoribosyl)acetamidine <=> ADP + Orthophosphate + Aminoimidazole ribotide (R04208, EC 6.3.3.1). Catalysed by phosphoribosylformylglycinamidine cyclo-ligase: purM (KX01_32).
6. Aminoimidazole ribotide => 5-Carboxyamino-1-(5-phospho-D-ribosyl)imidazole. ATP + Aminoimidazole ribotide + HCO3- <=> ADP + Orthophosphate + 5-Carboxyamino-1-(5-phospho-D-ribosyl)imidazole (R07404, EC 6.3.4.18). Catalysed by 5-(carboxyamino)imidazole ribonucleotide synthase: purK (KX01_36).
7. 5-Carboxyamino-1-(5-phospho-D-ribosyl)imidazole <=> 1-(5-Phospho-D-ribosyl)-5-amino-4-imidazolecarboxylate (R07405, EC 5.4.99.18). Catalysed by 5-(carboxyamino)imidazole ribonucleotide mutase: purE (KX01_35).
8. 1-(5-Phospho-D-ribosyl)-5-amino-4-imidazolecarboxylate <=> 1-(5'-Phosphoribosyl)-5-amino-4-(N-succinocarboxamide)-imidazole. ATP + 1-(5-Phospho-D-ribosyl)-5-amino-4-imidazolecarboxylate + L-Aspartate <=> ADP + Orthophosphate + 1-(5'-Phosphoribosyl)-5-amino-4-(N-succinocarboxamide)-imidazole (R04591, EC 6.3.2.6). Catalysed by fusion protein PurCD: purD.
9. 1-(5'-Phosphoribosyl)-5-amino-4-(N-succinocarboxamide)-imidazole <=> 1-(5'-Phosphoribosyl)-5-amino-4-imidazolecarboxamide. 1-(5'-Phosphoribosyl)-5-amino-4-(N-succinocarboxamide)-imidazole <=> Fumarate + 1-(5'-Phosphoribosyl)-5-amino-4-imidazolecarboxamide (R04559, EC 4.3.2.2). Catalysed by adenylosuccinate lyase: purB (KX01_198).
10. 1-(5'-Phosphoribosyl)-5-amino-4-imidazolecarboxamide => 1-(5'-Phosphoribosyl)-5-formamido-4-imidazolecarboxamide. 10-Formyltetrahydrofolate + 1-(5'-Phosphoribosyl)-5-amino-4-imidazolecarboxamide <=> Tetrahydrofolate + 1-(5'-Phosphoribosyl)-5-formamido-4-imidazolecarboxamide (R04560, EC 2.1.2.3). Catalysed by phosphoribosylaminoimidazolecarboxamide formyltransferase / IMP cyclohydrolase: purH (KX01_302).
11. 1-(5'-Phosphoribosyl)-5-formamido-4-imidazolecarboxamide <=> IMP. IMP + H2O <=> 1-(5'-Phosphoribosyl)-5-formamido-4-imidazolecarboxamide (R01127, EC 3.5.4.10). Catalysed by phosphoribosylaminoimidazolecarboxamide formyltransferase / IMP cyclohydrolase: purH.

## Guanine ribonucleotide biosynthesis, IMP => GDP,GTP (module M00050, complete in this genome)
1. IMP => Xanthosine 5'-phosphate. IMP + NAD+ + H2O <=> Xanthosine 5'-phosphate + NADH + H+ (R01130, EC 1.1.1.205). Catalysed by IMP dehydrogenase: guaB (KX01_1836).
2. Xanthosine 5'-phosphate => GMP. ATP + Xanthosine 5'-phosphate + Ammonia <=> AMP + Diphosphate + GMP (R01230, EC 6.3.5.2). Catalysed by GMP synthase (glutamine-hydrolysing): guaA (KX01_1391). Alternatively: ATP + Xanthosine 5'-phosphate + L-Glutamine + H2O <=> AMP + Diphosphate + GMP + L-Glutamate (R01231, EC 6.3.5.2). Catalysed by GMP synthase (glutamine-hydrolysing): guaA.
3. GMP <=> GDP. ATP + GMP <=> ADP + GDP (R00332, EC 2.7.4.8). Catalysed by guanylate kinase: gmk (KX01_1430).
4. GDP <=> GTP. ATP + GDP <=> ADP + GTP (R00330, EC 2.7.4.6). Catalysed by nucleoside-diphosphate kinase: KX01_144.

## Adenine ribonucleotide biosynthesis, IMP => ADP,ATP (module M00049, complete in this genome)
1. IMP => N6-(1,2-Dicarboxyethyl)-AMP. GTP + IMP + L-Aspartate <=> GDP + Orthophosphate + N6-(1,2-Dicarboxyethyl)-AMP (R01135, EC 6.3.4.4). Catalysed by adenylosuccinate synthase: purA (KX01_304).
2. N6-(1,2-Dicarboxyethyl)-AMP => AMP. N6-(1,2-Dicarboxyethyl)-AMP <=> Fumarate + AMP (R01083, EC 4.3.2.2). Catalysed by adenylosuccinate lyase: purB.
3. AMP <=> ADP. ATP + AMP <=> 2 ADP (R00127, EC 2.7.4.3). Catalysed by adenylate kinase: KX01_1590.
4. ADP <=> ATP. ATP + NDP <=> ADP + Nucleoside triphosphate (R00331, EC 2.7.4.6). Catalysed by nucleoside-diphosphate kinase: KX01_144.

## Deoxyribonucleotide biosynthesis, ADP/GDP/CDP/UDP => dATP/dGTP/dCTP/dUTP (module M00053, complete in this genome)
1. ADP => dADP. dADP + Thioredoxin disulfide + H2O <=> Thioredoxin + ADP (R02017, EC 1.17.4.1). Catalysed by ribonucleoside-diphosphate reductase alpha chain: KX01_1528; ribonucleoside-diphosphate reductase beta chain: KX01_1530.
2. dADP <=> dATP. ATP + dADP <=> ADP + dATP (R01137, EC 2.7.4.6). Catalysed by nucleoside-diphosphate kinase: KX01_144.
3. New starting compound: GDP => dGDP. dGDP + Thioredoxin disulfide + H2O <=> GDP + Thioredoxin (R02019, EC 1.17.4.1). Catalysed by ribonucleoside-diphosphate reductase alpha chain: KX01_1528; ribonucleoside-diphosphate reductase beta chain: KX01_1530.
4. dGDP <=> dGTP. ATP + dGDP <=> ADP + dGTP (R01857, EC 2.7.4.6). Catalysed by nucleoside-diphosphate kinase: KX01_144.
5. New starting compound: CDP => dCDP. dCDP + Thioredoxin disulfide + H2O <=> Thioredoxin + CDP (R02024, EC 1.17.4.1). Catalysed by ribonucleoside-diphosphate reductase alpha chain: KX01_1528; ribonucleoside-diphosphate reductase beta chain: KX01_1530.
6. dCDP => dCTP. ATP + dCDP <=> ADP + dCTP (R02326, EC 2.7.4.6). Catalysed by nucleoside-diphosphate kinase: KX01_144.
7. New starting compound: UDP => dUDP. dUDP + Thioredoxin disulfide + H2O <=> Thioredoxin + UDP (R02018, EC 1.17.4.1). Catalysed by ribonucleoside-diphosphate reductase alpha chain: KX01_1528; ribonucleoside-diphosphate reductase beta chain: KX01_1530.
8. dUDP => dUTP. ATP + dUDP <=> ADP + dUTP (R02331, EC 2.7.4.6). Catalysed by nucleoside-diphosphate kinase: KX01_144.

## Further reactions
Adenosine => Inosine. Adenosine + H2O <=> Inosine + Ammonia (R01560, EC 3.5.4.4). Catalysed by purine-nucleoside/S-methyl-5'-thioadenosine phosphorylase / adenosine deaminase: KX01_1508.
Inosine <=> Hypoxanthine. Inosine + Orthophosphate <=> Hypoxanthine + alpha-D-Ribose 1-phosphate (R01863, EC 2.4.2.1). Catalysed by purine-nucleoside phosphorylase: deoD (KX01_1823); purine-nucleoside/S-methyl-5'-thioadenosine phosphorylase / adenosine deaminase: KX01_1508.
Guanosine <=> Guanine. Guanosine + Orthophosphate <=> Guanine + alpha-D-Ribose 1-phosphate (R02147, EC 2.4.2.1). Catalysed by purine-nucleoside phosphorylase: deoD; purine-nucleoside/S-methyl-5'-thioadenosine phosphorylase / adenosine deaminase: KX01_1508.
D-Ribose 5-phosphate => 5-Phospho-alpha-D-ribose 1-diphosphate. ATP + D-Ribose 5-phosphate <=> AMP + 5-Phospho-alpha-D-ribose 1-diphosphate (R01049, EC 2.7.6.1). Catalysed by ribose-phosphate pyrophosphokinase: prs (KX01_1458).
1-(5'-Phosphoribosyl)-5-amino-4-imidazolecarboxamide <=> 5-Amino-4-imidazolecarboxyamide. 1-(5'-Phosphoribosyl)-5-amino-4-imidazolecarboxamide + Diphosphate <=> 5-Amino-4-imidazolecarboxyamide + 5-Phospho-alpha-D-ribose 1-diphosphate (R04378, EC 2.4.2.7). Catalysed by adenine phosphoribosyltransferase: apt (KX01_362).
Hypoxanthine => IMP. IMP + Diphosphate <=> Hypoxanthine + 5-Phospho-alpha-D-ribose 1-diphosphate (R01132, EC 2.4.2.8). Catalysed by hypoxanthine phosphoribosyltransferase: hpt (KX01_305).
Adenine <=> Deoxyadenosine. Deoxyadenosine + Orthophosphate <=> Adenine + 2-Deoxy-D-ribose 1-phosphate (R02557, EC 2.4.2.1). Catalysed by purine-nucleoside phosphorylase: deoD.
dAMP <=> dADP. ATP + dAMP <=> ADP + dADP (R01547, EC 2.7.4.3). Catalysed by adenylate kinase: KX01_1590.
Deoxyinosine <=> Hypoxanthine. Deoxyinosine + Orthophosphate <=> Hypoxanthine + 2-Deoxy-D-ribose 1-phosphate (R02748, EC 2.4.2.1). Catalysed by purine-nucleoside phosphorylase: deoD.
AMP <=> Adenine. AMP + Diphosphate <=> Adenine + 5-Phospho-alpha-D-ribose 1-diphosphate (R00190, EC 2.4.2.7). Catalysed by adenine phosphoribosyltransferase: apt.
Adenosine <=> Adenine. Adenosine + Orthophosphate <=> Adenine + alpha-D-Ribose 1-phosphate (R01561, EC 2.4.2.1). Catalysed by purine-nucleoside phosphorylase: deoD; purine-nucleoside/S-methyl-5'-thioadenosine phosphorylase / adenosine deaminase: KX01_1508.
Xanthine => Xanthosine 5'-phosphate. Xanthosine 5'-phosphate + Diphosphate <=> Xanthine + 5-Phospho-alpha-D-ribose 1-diphosphate (R02142, EC 2.4.2.8). Catalysed by hypoxanthine phosphoribosyltransferase: hpt.
Xanthosine <=> Xanthine. Xanthosine + Orthophosphate <=> Xanthine + alpha-D-Ribose 1-phosphate (R02297, EC 2.4.2.1). Catalysed by purine-nucleoside phosphorylase: deoD.
P1,P4-Bis(5'-adenosyl)tetraphosphate => ADP. P1,P4-Bis(5'-adenosyl)tetraphosphate + H2O <=> 2 ADP (R00125, EC 3.6.1.41). Catalysed by bis(5'-nucleosyl)-tetraphosphatase (symmetrical): KX01_1732.
Guanine => GMP. GMP + Diphosphate <=> Guanine + 5-Phospho-alpha-D-ribose 1-diphosphate (R01229, EC 2.4.2.8). Catalysed by hypoxanthine phosphoribosyltransferase: hpt.
dGTP => dGMP. dGTP + H2O <=> dGMP + Diphosphate (R01855, EC 3.6.1.-). Catalysed by XTP/dITP diphosphohydrolase: rdgB (KX01_796).
dGMP <=> dGDP. ATP + dGMP <=> ADP + dGDP (R02090, EC 2.7.4.8). Catalysed by guanylate kinase: gmk.
N6-Succino-2-amino-2'-deoxyadenylate => dZMP. N6-Succino-2-amino-2'-deoxyadenylate <=> dZMP + Fumarate (R12851, EC 4.3.2.2). Catalysed by adenylosuccinate lyase: purB.
dZMP => dZDP. dZMP + ATP <=> dZDP + ADP (R12852, EC 2.7.4.8). Catalysed by guanylate kinase: gmk.
dZDP => dZTP. dZDP + ATP <=> dZTP + ADP (R12853, EC 2.7.4.6). Catalysed by nucleoside-diphosphate kinase: KX01_144.
Deoxyguanosine <=> Guanine. Deoxyguanosine + Orthophosphate <=> Guanine + 2-Deoxy-D-ribose 1-phosphate (R01969, EC 2.4.2.1). Catalysed by purine-nucleoside phosphorylase: deoD.
dGTP => Deoxyguanosine. dGTP + H2O <=> Deoxyguanosine + Triphosphate (R01856, EC 3.1.5.1). Catalysed by dGTPase: dgt (KX01_871).
GTP => Guanosine 3'-diphosphate 5'-triphosphate. ATP + GTP <=> AMP + Guanosine 3'-diphosphate 5'-triphosphate (R00429, EC 2.7.6.5). Catalysed by GTP pyrophosphokinase: KX01_751; GTP diphosphokinase / guanosine-3',5'-bis(diphosphate) 3'-diphosphatase: KX01_1126.
Guanosine 3'-diphosphate 5'-triphosphate <=> Guanosine 3',5'-bis(diphosphate). Guanosine 3'-diphosphate 5'-triphosphate + H2O <=> Guanosine 3',5'-bis(diphosphate) + Orthophosphate (R03409, EC 3.6.1.11, 3.6.1.40). Catalysed by exopolyphosphatase / guanosine-5'-triphosphate,3'-diphosphate pyrophosphatase: KX01_975.
Guanosine 3',5'-bis(diphosphate) <=> GDP. Guanosine 3',5'-bis(diphosphate) + H2O <=> GDP + Diphosphate (R00336, EC 3.1.7.2). Catalysed by GTP diphosphokinase / guanosine-3',5'-bis(diphosphate) 3'-diphosphatase: KX01_1126.
IDP <=> ITP. ATP + IDP <=> ADP + ITP (R00722, EC 2.7.4.6). Catalysed by nucleoside-diphosphate kinase: KX01_144.
ITP => IMP. ITP + H2O <=> IMP + Diphosphate (R00720, EC 3.6.1.66). Catalysed by XTP/dITP diphosphohydrolase: rdgB.
alpha-D-Ribose 1-phosphate <=> D-Ribose 5-phosphate (R01057, EC 5.4.2.2, 5.4.2.7). Catalysed by phosphoglucomutase: pgm (KX01_982); phosphopentomutase: deoB (KX01_629).
XTP => Xanthosine 5'-phosphate. XTP + H2O <=> Xanthosine 5'-phosphate + Diphosphate (R02720, EC 3.6.1.66). Catalysed by XTP/dITP diphosphohydrolase: rdgB.
dIDP <=> dITP. ATP + dIDP <=> ADP + dITP (R03530, EC 2.7.4.6). Catalysed by nucleoside-diphosphate kinase: KX01_144.
dITP => 2'-Deoxyinosine 5'-phosphate. dITP + H2O <=> 2'-Deoxyinosine 5'-phosphate + Diphosphate (R03531, EC 3.6.1.66). Catalysed by XTP/dITP diphosphohydrolase: rdgB.
Sulfate => Adenylyl sulfate. ATP + Sulfate <=> Diphosphate + Adenylyl sulfate (R00529, EC 2.7.7.4). Catalysed by sulfate adenylyltransferase subunit 1: cysN (KX01_492); sulfate adenylyltransferase subunit 2: cysD (KX01_493).
Adenylyl sulfate => 3'-Phosphoadenylyl sulfate. ATP + Adenylyl sulfate <=> ADP + 3'-Phosphoadenylyl sulfate (R00509, EC 2.7.1.25). Catalysed by adenylylsulfate kinase: cysC (KX01_491).

## Modules complete in this genome
De novo purine biosynthesis, PRPP + glutamine => IMP (M00048)
Adenine ribonucleotide biosynthesis, IMP => ADP,ATP (M00049)
Guanine ribonucleotide biosynthesis, IMP => GDP,GTP (M00050)
Deoxyribonucleotide biosynthesis, ADP/GDP/CDP/UDP => dATP/dGTP/dCTP/dUTP (M00053)
PRPP biosynthesis, ribose-5P => PRPP (M00005)
